Reactions with no subsystem in Defluviimonas indica DSM 24802
Subsystem of EMBL GEMs Defluviimonas indica DSM 24802, a genome-scale metabolic model of Defluviimonas indica DSM 24802. It holds 16 reactions and 10 genes.

1. Alcohol dehydrogenase (propanol), EC 1.1.1.202
   Nicotinamide adenine dinucleotide + 1-Propanol ⇌ H+ + Nicotinamide adenine dinucleotide - reduced + Propanal  (cytosol)
   Genes: WP_035839833.1

2. Arsenate reductase (thioredoxin), EC 1.20.4.4
   Arsenate + Reduced thioredoxin → Arsenite + H2O + Oxidized thioredoxin  (cytosol)
   Genes: WP_035846300.1

3. 3 hydroxyacyl CoA dehydratase  3 hydroxydodecanoyl CoA
   (S)-3-Hydroxydodecanoyl-CoA ⇌ H2O + Trans Dodec 2 enoyl CoA  (cytosol)
   Genes: WP_092163898.1

4. Glutaredoxin reductase, EC 1.8.4.2
   Glutaredoxin (oxidized) + 2 Reduced glutathione → Glutaredoxin (reduced) + Oxidized glutathione  (cytosol)
   Genes: WP_035842584.1

5. SCYSSL
   2 Reduced glutathione + S-Sulfo-L-cysteine ⇌ L-Cysteine + Oxidized glutathione + H+ + Sulfite  (cytosol)

6. Biomass reaction
   0.000215957 10-Formyltetrahydrofolate + 0.497466 L-Alanine + 0.000215957 S-Adenosyl-L-methionine + 0.286451 L-Arginine + 0.233442 L-Asparagine + 0.233442 L-Aspartate + 52.4155 ATP + 0.00504062 Calcium + 0.00504062 Chloride + 0.000557809 Coenzyme A + 9.68419e-05 Co2+ + 0.129292 CTP + 0.000686609 Cu2+ + 0.0886878 L-Cysteine + 0.0253397 DATP + 0.0261638 DCTP + 0.0261638 DGTP + 0.0253397 DTTP + 0.000215957 Flavin adenine dinucleotide oxidized + 0.00650293 Fe2+ + 0.00756142 Fe3+ + 0.254849 L-Glutamine + 0.254849 L-Glutamate + 0.59329 Glycine + 0.208303 GTP + 47.0666 H2O + 0.0917461 L-Histidine + 0.281354 L-Isoleucine + 0.189029 Potassium + 0.436303 L-Leucine + 0.332324 L-Lysine + 0.148832 L-Methionine + 0.00840103 Magnesium + 0.000215957 5,10-Methylenetetrahydrofolate + 0.000669178 Mn2+ + 9.68419e-05 Menaquinol 8 + 0.00177318 Nicotinamide adenine dinucleotide + 0.000432883 Nicotinamide adenine dinucleotide phosphate + 0.179414 L-Phenylalanine + 0.214074 L-Proline + 0.000215957 Pyridoxal 5'-phosphate + 0.000215957 Riboflavin + 0.208977 L-Serine + 0.004201 Sulfate + 0.000215957 5,6,7,8-Tetrahydrofolate + 0.000215957 Thiamine diphosphate + 0.245675 L-Threonine + 0.0550478 L-Tryptophan + 0.133541 L-Tyrosine + 0.0968419 Undecaprenyl-diphospho-N-acetylmuramoyl-(N-acetylglucosamine)-L-ala-D-glu-meso-2,6-diaminopimeloyl-D-ala-D-ala + 0.139553 UTP + 0.409798 L-Valine + 0.000330231 Zinc → 52.2462 ADP + 52.2462 H+ + 52.242 Phosphate + 0.749462 Diphosphate  (cytosol)

7. 3 hydroxyacyl CoA dehydrogenase  acetoacetyl CoA
   Acetoacetyl-CoA + H+ + Nicotinamide adenine dinucleotide - reduced ⇌ Nicotinamide adenine dinucleotide + S 3 Hydroxybutyryl CoA  (cytosol)
   Genes: WP_035841452.1

8. 3 hydroxyacyl CoA dehydratase  3 hydroxybutanoyl CoA
   S 3 Hydroxybutyryl CoA ⇌ Crotonoyl-CoA + H2O  (cytosol)
   Genes: WP_092163898.1

9. 3-ketoacyl-CoA thiolase, EC 2.3.1.9
   3-Oxohexanoyl-CoA + Coenzyme A → Acetyl-CoA + Butanoyl-CoA  (cytosol)
   Genes: WP_035837746.1

10. Hydroxymethylglutaryl CoA synthase (ir), EC 2.3.3.10
   Acetoacetyl-CoA + Acetyl-CoA + H2O → Coenzyme A + H+ + Hydroxymethylglutaryl CoA  (cytosol)

11. Phosphoglycerate kinase
   3-Phospho-D-glyceroyl phosphate + ADP ⇌ 3-Phospho-D-glycerate + ATP  (cytosol)
   Genes: WP_035844444.1

12. Phosphoglycerate mutase, EC 5.4.2.12
   3-Phospho-D-glycerate ⇌ D-Glycerate 2-phosphate  (cytosol)
   Genes: WP_035842766.1

13. Succinyldiaminopimelate transaminase, EC 2.6.1.17
   L-Glutamate + N-Succinyl-2-L-amino-6-oxoheptanedioate → 2-Oxoglutarate + N-Succinyl-LL-2,6-diaminoheptanedioate  (cytosol)
   Genes: WP_035838155.1

14. Cystathionine g lyase
   H2O + L Cystathionine → 2-Oxobutanoate + L-Cysteine + Ammonium  (cytosol)
   Genes: WP_035844288.1

15. Cystathionine b lyase
   H2O + L Cystathionine → L-Homocysteine + Ammonium + Pyruvate  (cytosol)
   Genes: WP_035844288.1

16. Cystathionine b synthase
   L-Homocysteine + L-Serine → H2O + L Cystathionine  (cytosol)

Genes: WP_035839833.1, WP_035846300.1, WP_035844288.1, WP_092163898.1, WP_035842584.1, WP_035841452.1, WP_035837746.1, WP_035844444.1, WP_035842766.1, WP_035838155.1